EMBL GEMs Halobacillus massiliensis Marseille P3554: Valine, leucine, and isoleucine metabolism
Organism: Halobacillus massiliensis Marseille P3554
19 reactions and 18 genes.
The model file names no subsystems; reactions are grouped by the subsystem or pathway that their identifiers have in BiGG, VMH, KEGG or MetaCyc, so a group may be only a fragment of its pathway.

- H2O + (S)-3-Hydroxyisobutyryl-CoA -> CoA + H+ + 3-Hydroxy-2-methylpropanoate in the cytosol. 3-hydroxyisobutyryl-CoA hydrolase (EC 3.1.2.4), no gene assigned.
- H+ + 2 Pyruvate -> (S)-2-Acetolactate + CO2 in the cytosol. Acetolactate synthase (EC 2.2.1.6), encoded by WP_082235670.1 or (WP_082234413.1 and WP_082234414.1).
- (R)-2,3-Dihydroxy-3-methylbutanoate + NADP+ <-> (S)-2-Acetolactate + H+ + NADPH in the cytosol. Ketol-acid reductoisomerase (2,3-dihydroxy-3-methylbutanoate) (EC 1.1.1.86), encoded by WP_082234412.1.
- O2 + 2 Isobutyryl-CoA -> 2 H2O + 2 2-Methylprop-2-enoyl-CoA in the cytosol. Acyl CoA dehydrogenase  isobutyryl CoA (EC 1.3.99.2), encoded by WP_082233475.1 or WP_082234084.1 or WP_082236082.1.
- (R)-2,3-Dihydroxy-3-methylbutanoate -> 3-Methyl-2-oxobutanoate + H2O in the cytosol. Dihydroxy-acid dehydratase (2,3-dihydroxy-3-methylbutanoate) (EC 4.2.1.9), encoded by WP_082235402.1 or WP_082235917.1 or WP_082235948.1.
- 3-Methyl-2-oxobutanoate + Acetyl-CoA + H2O -> 3-Carboxy-3-hydroxy-4-methylpentanoate + CoA + H+ in the cytosol. 2-isopropylmalate synthase (EC 2.3.3.13), encoded by WP_082234411.1.
- 2-Isopropylmaleate + H2O <-> 3-Carboxy-3-hydroxy-4-methylpentanoate in the cytosol. 2-isopropylmalate hydratase (EC 4.2.1.33), encoded by WP_082234408.1 and WP_082234409.1.
- H2O + NAD+ + L-Valine <-> 3-Methyl-2-oxobutanoate + H+ + NADH + Ammonium in the cytosol. Valine dehydrogenase (EC 1.4.1.23, 1.4.1.9), encoded by WP_082233896.1.
- 2-Oxoglutarate + L-Valine <-> 3-Methyl-2-oxobutanoate + L-Glutamate in the cytosol. Valine transaminase (EC 2.6.1.6), encoded by WP_082234415.1 or WP_082235859.1.
- 2-Oxoglutarate + L-Isoleucine <-> (S)-3-Methyl-2-oxopentanoate + L-Glutamate in the cytosol. Isoleucine transaminase (EC 2.6.1.42), encoded by WP_082234415.1 or WP_082235859.1.
- 2-Oxoglutarate + L-Leucine <-> 4-Methyl-2-oxopentanoate + L-Glutamate in the cytosol. Leucine transaminase (EC 2.6.1.67), encoded by WP_082234415.1 or WP_082235859.1.
- H2O + L-Leucine + NAD+ <-> 4-Methyl-2-oxopentanoate + H+ + NADH + Ammonium in the cytosol. L leucine dehydrogenase (EC 1.4.1.9), encoded by WP_082233896.1.
- 3-Carboxy-2-hydroxy-4-methylpentanoate + NAD+ -> 3-Carboxy-4-methyl-2-oxopentanoate + H+ + NADH in the cytosol. 3-isopropylmalate dehydrogenase (EC 1.1.1.85), encoded by WP_082234410.1.
- 3-Carboxy-4-methyl-2-oxopentanoate + H+ -> 4-Methyl-2-oxopentanoate + CO2 in the cytosol. 2-Oxo-4-methyl-3-carboxypentanoate decarboxylation (EC 1.1.1.85), spontaneous (no gene).
- 3-Carboxy-2-hydroxy-4-methylpentanoate <-> 2-Isopropylmaleate + H2O in the cytosol. 3-isopropylmalate dehydratase (EC 4.2.1.33), encoded by WP_082234408.1 and WP_082234409.1.
- L-Threonine -> 2-Oxobutanoate + Ammonium in the cytosol. L-threonine deaminase (EC 4.3.1.19), encoded by WP_082236000.1.
- 2-Oxobutanoate + H+ + Pyruvate -> (S)-2-Aceto-2-hydroxybutanoate + CO2 in the cytosol. 2-aceto-2-hydroxybutanoate synthase (EC 2.2.1.6), encoded by WP_082234413.1 and WP_082234414.1.
- (S)-2-Aceto-2-hydroxybutanoate + H+ + NADPH <-> (R)-2,3-Dihydroxy-3-methylpentanoate + NADP+ in the cytosol. Ketol-acid reductoisomerase (2-Acetolactate) (EC 1.1.1.86), encoded by WP_082234412.1.
- (R)-2,3-Dihydroxy-3-methylpentanoate -> (S)-3-Methyl-2-oxopentanoate + H2O in the cytosol. Dihydroxy-acid dehydratase (2,3-dihydroxy-3-methylpentanoate) (EC 4.2.1.9), encoded by WP_082235402.1 or WP_082235917.1 or WP_082235948.1.

Genes: WP_082234413.1, WP_082234414.1, WP_082235670.1, WP_082233475.1, WP_082234084.1, WP_082236082.1, WP_082235402.1, WP_082235917.1, WP_082235948.1, WP_082234415.1, WP_082235859.1, WP_082234410.1, WP_082234408.1, WP_082234409.1, WP_082234411.1, WP_082234412.1, WP_082233896.1, WP_082236000.1